Organism: Malus domestica
Source: MdomesticaCyc enzyme list, placed on PMN pathways by enzyme name (computationally predicted pathway/genome database)

Steps:
1. 2 ATP + L-glutamine + hydrogen carbonate + H2O => L-glutamate + carbamoyl phosphate + 2 ADP + phosphate + 2 H+ (EC 6.3.5.5)
   enzyme: carbamoyl phosphate synthetase, encoded by MD03G1020600, MD03G1111400, MD03G1111500, MD11G1021800, MD11G1125100, MD12G1166200, MD15G1342400, MD15G1342500
2. L-aspartate + carbamoyl phosphate => H+ + N-carbamoyl-L-aspartate + phosphate (EC 2.1.3.2)
   enzyme: aspartate carbamoyltransferase, encoded by MD15G1397500
3. H+ + N-carbamoyl-L-aspartate => (S)-dihydroorotate + H2O (EC 3.5.2.3)
   enzyme: dihydroorotase, encoded by MD09G1233100
4. an electron-transfer quinone + (S)-dihydroorotate [in] => an electron-transfer quinol + orotate [in] (EC 1.3.5.2; location: inner membrane (sensu Gram-negative Bacteria))
   enzyme: dihydroorotate dehydrogenase, encoded by MD05G1301200, MD10G1280100
5. 5-phospho-α-D-ribose 1-diphosphate + orotate => orotidine 5'-phosphate + diphosphate (EC 2.4.2.10)
   enzyme: orotate phosphoribosyltransferase, encoded by MD09G1262400, MD17G1257300, MD17G1257400
6. orotidine 5'-phosphate + H+ => UMP + CO2 (EC 4.1.1.23)
   enzyme: orotidine-5'-phosphate decarboxylase, encoded by MD09G1262400, MD17G1257300, MD17G1257400
7. ATP + UMP => ADP + UDP (EC 2.7.4.22, 2.7.4.14)
   enzyme: UMP kinase, encoded by MD02G1244500, MD04G1062600, MD07G1087100, MD07G1256100, MD09G1078000, MD12G1097200, MD14G1094100, MD15G1338200, MD00G1104800, MD01G1011700
8. ATP + UDP => ADP + UTP (EC 2.7.4.6)
   no enzyme is linked to this step in the database
9. ATP + UTP + L-glutamine + H2O => 2 H+ + ADP + phosphate + CTP + L-glutamate (EC 6.3.4.2)
   enzyme: CTP synthetase, encoded by MD03G1297300, MD10G1220500, MD10G1221000, MD11G1317100, MD13G1111200, MD00G1085100
10. UDP + a reduced thioredoxin => dUDP + an oxidized thioredoxin + H2O (EC 1.17.4.1)
   enzyme: ribonucleoside-diphosphate reductase, encoded by MD08G1130900, MD09G1010500, MD10G1115700, MD13G1182000, MD15G1339400, MD16G1182500, MD00G1139000, MD01G1010100
11. ATP + dUDP => ADP + dUTP (EC 2.7.4.6)
   no enzyme is linked to this step in the database
12. dUTP + H2O => H+ + dUMP + diphosphate (EC 3.6.1.23, 3.6.1.9)
   enzyme: dUTP diphosphatase, encoded by MD08G1034400, MD08G1034500, MD15G1031300
13. a 5,10-methylenetetrahydrofolate + dUMP => dTMP + a 7,8-dihydrofolate (EC 2.1.1.45)
   enzyme: thymidylate synthase, encoded by MD05G1063200, MD10G1070700
14. ATP + dTMP => ADP + dTDP (EC 2.7.4.12, 2.7.4.13, 2.7.4.9)
   enzyme: dTMP kinase, encoded by MD09G1015900, MD09G1016000, MD17G1016300
15. ATP + dTDP => ADP + dTTP (EC 2.7.4.6)
   no enzyme is linked to this step in the database
16. H2O + CTP => H+ + phosphate + CDP (EC 3.6.1.15)
   no enzyme is linked to this step in the database
17. CDP + a reduced thioredoxin => dCDP + an oxidized thioredoxin + H2O (EC 1.17.4.1)
   enzyme: ribonucleoside-diphosphate reductase, encoded by MD08G1130900, MD09G1010500, MD10G1115700, MD13G1182000, MD15G1339400, MD16G1182500, MD00G1139000, MD01G1010100
18. ATP + dCDP => ADP + dCTP (EC 2.7.4.6)
   no enzyme is linked to this step in the database

Genes (47): MD03G1020600, MD03G1111400, MD03G1111500, MD11G1021800, MD11G1125100, MD12G1166200, MD15G1342400, MD15G1342500, MD15G1397500, MD09G1233100, MD05G1301200, MD10G1280100, MD09G1262400, MD17G1257300, MD17G1257400, MD02G1244500, MD04G1062600, MD07G1087100, MD07G1256100, MD09G1078000, MD12G1097200, MD14G1094100, MD15G1338200, MD00G1104800, MD01G1011700, MD03G1297300, MD10G1220500, MD10G1221000, MD11G1317100, MD13G1111200, MD00G1085100, MD08G1130900, MD09G1010500, MD10G1115700, MD13G1182000, MD15G1339400, MD16G1182500, MD00G1139000, MD01G1010100, MD08G1034400, MD08G1034500, MD15G1031300, MD05G1063200, MD10G1070700, MD09G1015900, MD09G1016000, MD17G1016300

The pathway described above is: superpathway of pyrimidine deoxyribonucleotides de novo biosynthesis

Identifier: PWY-7211
Pathway class: Pyrimidine Deoxyribonucleotide De Novo Biosynthesis
Sub-pathways: UTP and CTP de novo biosynthesis; UMP biosynthesis I; superpathway of pyrimidine ribonucleotides de novo biosynthesis; pyrimidine deoxyribonucleotides de novo biosynthesis I
Linked pathways: L-glutamine -> L-glutamine biosynthesis I; L-aspartate -> L-aspartate biosynthesis

Summary (from the reference record of this pathway):
General Background Pyrimidine and purine nucleoside triphosphates are the activated precursors of DNA and RNA. The pyrimidine deoxyribonucleoside triphosphate dCTP and dTTP are incorporated into DNA while the ribonucleoside triphosphates CTP and UTP are incorporated into RNA. In addition, their diphosphates form activated derivatives of other molecules, such as UDP-α-D-glucose, CMP-3-deoxy-β-D-manno-octulosonate and dTDP-α-D-fucopyranose, for use in biosynthesis of polysaccharides, glycoproteins and phospholipids [PMID 9576794, 12369616, 16024685, 16669783]. In addition to de novo biosynthesis, salvage pathways reutilize exogenous free bases and nucleosides and some of the resulting pyrimidine nucleotides can enter the de novo biosynthesis pathways (see pyrimidine ribonucleosides salvage I, pyrimidine nucleobases salvage I and pyrimidine deoxyribonucleosides salvage). The de novo biosynthetic pathways consume relatively large amounts of high energy phosphate and reducing power, and thus organisms prefer to use salvage pathways when possible. However, the de novo biosynthetic pathways are necessary when exogenous precursors are limiting. In order to conserve resources, the de novo pathways are regulated both by allosteric enzymes and at the gene expression level. These essential, evolutionarily conserved biosynthetic and salvage pathways are found in both prokaryotes and eukaryotes. The pyrimidine nucleotide de novo biosynthetic pathway derives in part from the central metabolic precursors oxaloacetate and D-ribose 5-phosphate. L-aspartate, a precursor of pyrimidine ribonucleotides, is derived from oxaloacetate, which is generated in the TCA cycle. About This Pathway This superpathway illustrates the universal do novo biosynthetic route for producing pyrimidine ribonucleotides (CDP and UDP), and the most common route in which these ribonucleotides are converted to the deoxyribonucleotides, including the DNA-specific thymine deoxyribonucleoside triphosphate dTTP. This pathway is universal, and is found in archaea, bacteria, fungi, plants and animals. Deoxyribonucleotides are synthesized by reduction of ribonucleotides at the C2' position, which in this pathway is catalyzed by the rate-limiting enzyme EC 1.17.4.1, ribonucleoside-diphosphate reductase. Since this enzyme, which plays a central role in DNA replication and repair, can only perform the reduction of nucleoside-diphosphates, the conversion of the product of de novo biosynthesis, UMP, to a deoxyuridine form requires phosphorylation to UDP followed by reduction to dUDP. Likewise, reduction of the first cytidine-nucleotide that is formed de novo, CTP, to a deoxycytidine form requires dephosphorylation to CDP followed by reduction to dCDP. Formation of the DNA-specific end product dTTP requires reductive methylation of dUMP to dTMP by 5,10-methylenetetrahydropteroyl mono-L-glutamate catalyzed by thymidylate synthase (EC 2.1.1.45). The enzyme only accepts the mono-phosphorylated form dUMP. Thus, the first deoxyuridine nucleotide that is formed, dUDP, needs to be converted to the monophosphate form. This is done in two steps - phosphorylation to dUTP, followed by the removal of a diphosphate group, resulting in dUMP. Once dTMP is formed, two phosphorylations follow to form dTTP. The first step is catalyzed by the highly specific thymidylate kinase, while the second step is catalyzed by the broad substrate range enzyme nucleoside diphosphate kinase. In organisms that contain the enzyme dCTP deaminase (EC 3.5.4.13"), a second route forms dUMP from dCDP. dCDP is phosphorylated to dCTP, followed by deamination to dUTP and hydrolysis to dUMP (see pyrimidine deoxyribonucleotides de novo biosynthesis II).
